Isopentenyl diphosphate biosynthesis via DXP pathway in Rhodothermus profundi

Class: Isoprenoid biosynthesis. Proteins placed by automatic annotation (unreviewed entries).

Sub-pathway: isopentenyl diphosphate from 1-deoxy-D-xylulose 5-phosphate
Step 1 of 6: 1-deoxy-D-xylulose-5-phosphate reductoisomerase (EC 1.1.1.267). Genes: dxr (SAMN04488087_0194, A0A1M6PI64)
  2-C-methyl-D-erythritol 4-phosphate + NADP(+) = 1-deoxy-D-xylulose 5-phosphate + NADPH + H(+) [RHEA:13717]
Step 2 of 6: 2-C-methyl-D-erythritol 4-phosphate cytidylyltransferase (EC 2.7.7.60). Genes: ispD (SAMN04488087_2328, A0A1M6WGT4)
  2-C-methyl-D-erythritol 4-phosphate + CTP + H(+) = 4-CDP-2-C-methyl-D-erythritol + diphosphate [RHEA:13429]
Step 3 of 6: 4-(cytidine 5'-diphospho)-2-C-methyl-D-erythritol kinase (EC 2.7.1.148). Genes: ispE (SAMN04488087_1832, A0A1M6URW5)
  4-CDP-2-C-methyl-D-erythritol + ATP = 4-CDP-2-C-methyl-D-erythritol 2-phosphate + ADP + H(+) [RHEA:18437]
Step 4 of 6: 2-C-methyl-D-erythritol 2,4-cyclodiphosphate synthase (EC 4.6.1.12). Genes: ispF (SAMN04488087_2329, A0A1M6WHD4)
  4-CDP-2-C-methyl-D-erythritol 2-phosphate = 2-C-methyl-D-erythritol 2,4-cyclic diphosphate + CMP [RHEA:23864]
Step 5 of 6: (E)-4-hydroxy-3-methylbut-2-enyl-diphosphate synthase (flavodoxin) (EC 1.17.7.3). Genes: ispG (SAMN04488087_0926, A0A1M6RQ72)
  (2E)-4-hydroxy-3-methylbut-2-enyl diphosphate + oxidized [flavodoxin] + H2O + 2 H(+) = 2-C-methyl-D-erythritol 2,4-cyclic diphosphate + reduced [flavodoxin] [RHEA:43604]
